Lipopolysaccharide biosynthesis in Leadbetterella byssophila DSM 17132

Class: Bacterial outer membrane biogenesis. Proteins placed by automatic annotation (unreviewed entries).

Member: 3-deoxy-8-phosphooctulonate synthase (EC 2.5.1.55). Genes: Lbys_2370 (E4RX07)
  D-arabinose 5-phosphate + phosphoenolpyruvate + H2O = 3-deoxy-alpha-D-manno-2-octulosonate-8-phosphate + phosphate [RHEA:14053]
Member: 3-deoxy-manno-octulosonate cytidylyltransferase (EC 2.7.7.38). Genes: kdsB (Lbys_0068, E4RS48)
  3-deoxy-alpha-D-manno-oct-2-ulosonate + CTP = CMP-3-deoxy-beta-D-manno-octulosonate + diphosphate [RHEA:23448]
